Pathway: Phenylalanine, tyrosine and tryptophan biosynthesis - Natrinema pallidum
KEGG pathway npl00400
Organism: Natrinema pallidum (Prokaryotes > Archaea > Methanobacteriota > Natrinema)
Genes are placed on KEGG's reference pathway by orthology. The organism may not use every step.
Class: Metabolism > Amino acid metabolism

[Tryptophan biosynthesis, chorismate => tryptophan (module M00023, complete in this genome)]
1. Chorismate => Anthranilate. Chorismate + Ammonia <=> Anthranilate + Pyruvate + H2O (R00985, EC 4.1.3.27). Catalysed by anthranilate synthase component I: pabB (FGF80_14520), trpE (FGF80_05100); anthranilate synthase component II: FGF80_05105, FGF80_14515. Alternatively: Chorismate + L-Glutamine <=> Anthranilate + Pyruvate + L-Glutamate (R00986, EC 4.1.3.27). Catalysed by anthranilate synthase component I: pabB, trpE; anthranilate synthase component II: FGF80_05105, FGF80_14515.
2. Anthranilate <=> N-(5-Phospho-D-ribosyl)anthranilate. N-(5-Phospho-D-ribosyl)anthranilate + Diphosphate <=> Anthranilate + 5-Phospho-alpha-D-ribose 1-diphosphate (R01073, EC 2.4.2.18). Catalysed by anthranilate phosphoribosyltransferase: FGF80_15915, trpD (FGF80_05090).
3. N-(5-Phospho-D-ribosyl)anthranilate <=> 1-(2-Carboxyphenylamino)-1-deoxy-D-ribulose 5-phosphate (R03509, EC 5.3.1.24). Catalysed by phosphoribosylanthranilate isomerase: FGF80_05095.
4. 1-(2-Carboxyphenylamino)-1-deoxy-D-ribulose 5-phosphate <=> Indoleglycerol phosphate. 1-(2-Carboxyphenylamino)-1-deoxy-D-ribulose 5-phosphate <=> Indoleglycerol phosphate + CO2 + H2O (R03508, EC 4.1.1.48). Catalysed by indole-3-glycerol phosphate synthase: FGF80_14875.
5. Indoleglycerol phosphate <=> L-Tryptophan. L-Serine + Indoleglycerol phosphate <=> L-Tryptophan + D-Glyceraldehyde 3-phosphate + H2O (R02722, EC 4.2.1.20). Catalysed by tryptophan synthase alpha chain: FGF80_14885; tryptophan synthase beta chain: trpB (FGF80_14880), trpB (FGF80_08125).

[Shikimate pathway, phosphoenolpyruvate + erythrose-4P => chorismate (module M00022, partly present)]
1. Phosphoenolpyruvate + D-Erythrose 4-phosphate => 2-Dehydro-3-deoxy-D-arabino-heptonate 7-phosphate. Reaction R01826. No gene is listed for this step.
2. 2-Dehydro-3-deoxy-D-arabino-heptonate 7-phosphate => 3-Dehydroquinate. Reaction R03083. No gene is listed for this step.
3. 3-Dehydroquinate <=> 3-Dehydroshikimate. 3-Dehydroquinate <=> 3-Dehydroshikimate + H2O (R03084, EC 4.2.1.10). Catalysed by 3-dehydroquinate dehydratase I: FGF80_14930.
4. 3-Dehydroshikimate <=> Shikimate. Shikimate + NADP+ <=> 3-Dehydroshikimate + NADPH + H+ (R02413, EC 1.1.1.25). Catalysed by shikimate dehydrogenase: FGF80_14530.
5. Shikimate => Shikimate 3-phosphate. ATP + Shikimate <=> ADP + Shikimate 3-phosphate (R02412, EC 2.7.1.71). Catalysed by shikimate kinase: FGF80_04980.
6. Shikimate 3-phosphate <=> 5-O-(1-Carboxyvinyl)-3-phosphoshikimate. Phosphoenolpyruvate + Shikimate 3-phosphate <=> Orthophosphate + 5-O-(1-Carboxyvinyl)-3-phosphoshikimate (R03460, EC 2.5.1.19). Catalysed by 3-phosphoshikimate 1-carboxyvinyltransferase: aroA (FGF80_12740).
7. 5-O-(1-Carboxyvinyl)-3-phosphoshikimate => Chorismate. 5-O-(1-Carboxyvinyl)-3-phosphoshikimate <=> Chorismate + Orthophosphate (R01714, EC 4.2.3.5). Catalysed by chorismate synthase: aroC (FGF80_12760).

[Phenylalanine biosynthesis, chorismate => phenylpyruvate => phenylalanine (module M00024, partly present)]
1. Chorismate <=> Prephenate (R01715, EC 5.4.99.5). Catalysed by chorismate mutase: FGF80_04975.
2. Prephenate => Phenylpyruvate. Prephenate <=> Phenylpyruvate + H2O + CO2 (R01373, EC 4.2.1.51). Catalysed by prephenate dehydratase: pheA (FGF80_01345).
3. Phenylpyruvate <=> L-Phenylalanine. L-Phenylalanine + 2-Oxoglutarate <=> Phenylpyruvate + L-Glutamate (R00694, EC 2.6.1.1, 2.6.1.9). Catalysed by aspartate aminotransferase: FGF80_03580, FGF80_13325, FGF80_03965; histidinol-phosphate aminotransferase: FGF80_01750.

[Tyrosine biosynthesis, chorismate => HPP => tyrosine (module M00025, partly present)]
1. Chorismate <=> Prephenate. Reaction R01715 (FGF80_04975), as in step 1 of module M00024.
2. Prephenate <=> 3-(4-Hydroxyphenyl)pyruvate. Prephenate + NAD+ <=> 3-(4-Hydroxyphenyl)pyruvate + CO2 + NADH + H+ (R01728, EC 1.3.1.12). Catalysed by prephenate dehydrogenase: FGF80_14425.
3. 3-(4-Hydroxyphenyl)pyruvate <=> L-Tyrosine. L-Tyrosine + 2-Oxoglutarate <=> 3-(4-Hydroxyphenyl)pyruvate + L-Glutamate (R00734, EC 2.6.1.1, 2.6.1.9). Catalysed by aspartate aminotransferase: FGF80_03580, FGF80_13325, FGF80_03965; histidinol-phosphate aminotransferase: FGF80_01750.

[Further reactions]
L-Arogenate => L-Phenylalanine. L-Arogenate <=> L-Phenylalanine + H2O + CO2 (R00691, EC 4.2.1.51). Catalysed by prephenate dehydratase: pheA.
Indoleglycerol phosphate <=> Indole. Indoleglycerol phosphate <=> Indole + D-Glyceraldehyde 3-phosphate (R02340, EC 4.2.1.20). Catalysed by tryptophan synthase alpha chain: FGF80_14885; tryptophan synthase beta chain: trpB.
Indole => L-Tryptophan. L-Serine + Indole <=> L-Tryptophan + H2O (R00674, EC 4.2.1.20). Catalysed by tryptophan synthase alpha chain: FGF80_14885; tryptophan synthase beta chain: trpB.
6-Deoxy-5-ketofructose 1-phosphate + L-Aspartate 4-semialdehyde => 2-Amino-3,7-dideoxy-D-threo-hept-6-ulosonic acid. L-Aspartate 4-semialdehyde + 6-Deoxy-5-ketofructose 1-phosphate <=> 2-Amino-3,7-dideoxy-D-threo-hept-6-ulosonic acid + Hydroxypyruvaldehyde phosphate (R08568, EC 2.2.1.10). Catalysed by fructose-bisphosphate aldolase / 2-amino-3,7-dideoxy-D-threo-hept-6-ulosonate synthase: FGF80_14890.
2-Amino-3,7-dideoxy-D-threo-hept-6-ulosonic acid => 3-Dehydroquinate. 2-Amino-3,7-dideoxy-D-threo-hept-6-ulosonic acid + H2O + NAD+ <=> 3-Dehydroquinate + Ammonia + NADH + H+ (R08569, EC 1.4.1.24). Catalysed by 3-dehydroquinate synthase II: FGF80_14920.

[Modules complete in this genome]
Tryptophan biosynthesis, chorismate => tryptophan (M00023)
